Vancomycin resistance - Nitrospira tepida
KEGG pathway nti01502
Organism: Nitrospira tepida (Prokaryotes > Bacteria > Nitrospirota > Nitrospira)
The steps and any description are KEGG's general ones. This genome's genes are matched to them by orthology.
Class: Human Diseases > Drug resistance: antimicrobial

## Genes
DNFV4_00744: D-alanine--D-alanine ligase [K01921; EC 6.3.2.4]
DNFV4_01033: D-alanine--D-alanine ligase B [K01921; EC 6.3.2.4]
DNFV4_04224: D-alanine--D-alanine ligase [K01921; EC 6.3.2.4]
DNFV4_02650: Alanine racemase [K01775; EC 5.1.1.1]
DNFV4_01026: UDP-N-acetylmuramoyl-tripeptide--D-alanyl-D-alanine ligase [K01929; EC 6.3.2.10]
DNFV4_01027: phospho-N-acetylmuramoyl-pentapeptide-transferase [K01000; EC 2.7.8.13]
DNFV4_01030: UDP-N-acetylglucosamine--N-acetylmuramyl-(pentapeptide) pyrophosphoryl-undecaprenol N-acetylglucosamine transferase [K02563; EC 2.4.1.227]
